Lipid metabolism > fatty acid biosynthesis > mitochondrial fatty acid synthase (mtFAS) system > ketoacyl-ACP synthase (mtKAS)
Brassica napus, MapMan bin assignment (PLAZA 5.0)

Identifier: 5.1.5.5
Parent bin: Lipid metabolism > fatty acid biosynthesis > mitochondrial fatty acid synthase (mtFAS) system

Genes assigned to this bin (2):
- C03p54990
- A03p44380
